GMP biosynthesis in Photobacterium aquae

Class: Purine metabolism. Proteins placed by automatic annotation (unreviewed entries).

Sub-pathway: GMP from XMP (L-Gln route)
Step 1 of 1: GMP synthase (glutamine-hydrolyzing) (EC 6.3.5.2). Genes: guaA (ABT56_10665, A0A0J1H2D5)
  XMP + L-glutamine + ATP + H2O = GMP + L-glutamate + AMP + diphosphate + 2 H(+) [RHEA:11680]
